Cell wall organisation > lignin
Brassica napus, MapMan bin assignment (PLAZA 5.0)

Identifier: 21.6
Parent bin: Cell wall organisation
Child terms with annotated genes: Cell wall organisation > lignin > monolignol biosynthesis (93); Cell wall organisation > lignin > monolignol conjugation and polymerization (30); Cell wall organisation > lignin > monolignol glycosylation and deglycosylation (18)

Cell wall organisation > lignin > monolignol biosynthesis (93):
C07p60140, C07p00490, C07p18330, C03p65900, A03p59610, C06p33240, C08p44670, C09p72500, A02p14620, A06p18860, A01p02540, A05p16880, A07p12400, A03p62750, A03p55340, C02p23690, C03p17280, A07p34510, A04p31250, A10p11460, C06p08250, A06p27980, A01p07920, A02p14640, C06p16670,
A06p33370, A07p44860, C09p44400, A06p11970, C01p22070, C06p08230, A07p29350, A03p64120, C03p58960, A03p57460, A08p11180, C06p08210, C08p23860, C07p55670, C02p36900, A04p19290, C06p53670, A01p15890, A06p48740, A01p17510, C03p27310, C01p24020, A08p19350, C04p54750, C09p44460,
C07p61600, C01p02720, A08p17170, A09p61080, C04p68640, A01p04200, C06p14280, C01p19840, A02p23140, A03p14780, A01p21550, C01p08840, C03p73240, A01p17500, A01p15880, C07p57650, C07p60330, A10p09940, C09p44420, C03p88810, C02p23740, A08p26760, A05p30150, C03p89130, C07p53630,
A03p62580, C03p86140, A02p10520, C07p63400, A07p00200, A05p01950, C01p19820, C09p41650, C01p04580, A03p23020, C05p14170, A06p01640, C06p42000, C04p02290, C01p26920, A10p11480, C05p45580, C02p23710

Cell wall organisation > lignin > monolignol conjugation and polymerization (30):
C03p13120 C04p66400 A04p29190 C07p04760 A01p02410 A09p44100 C07p04790 A07p17640 C09p11930 C08p26240 A05p16130 C07p25610 C02p11940 C09p52530 C02p00270 C07p61700 A10p15370 A03p11370 C09p51080 C04p09610 C05p56790 A03p64240 C06p01130 A09p10070 A10p17210
C01p02620 A07p02540 A02p06650 A05p38030 A05p07960

Cell wall organisation > lignin > monolignol glycosylation and deglycosylation (18):
- A01p13090
- C07p25120
- A01p30760
- C01p29600
- A01p23890
- C07p51390
- C01p39090
- A07p17270
- C09p11650
- A03p47870
- C01p39100
- C07p45850
- C07p45840
- A09p09840
- A03p47850
- A01p30720
- C07p51380
- A03p52930
